A KEGG organism pathway
Organism: Pseudolabrys taiwanensis (Prokaryotes > Bacteria > Alphaproteobacteria > Pseudolabrys)
The steps and any description are KEGG's general ones. This genome's genes are matched to them by orthology.

Genes:
DW352_13240: amino acid decarboxylase [K01581; EC 4.1.1.17]
DW352_22760: type III PLP-dependent enzyme [K01581; EC 4.1.1.17]
petA (DW352_24245): (GenBank) ubiquinol-cytochrome c reductase iron-sulfur subunit [K00411; EC 7.1.1.8]

The pathway described above: Efferocytosis - Pseudolabrys taiwanensis
KEGG pathway ptaw04148
Class: Cellular Processes > Transport and catabolism
